Arginine biosynthesis in Catellatospora IY07-71

Genome GCF_018326265.1 (Actinomycetota); 12 of 12 orthologous groups present.

- ArgA, N-acetylglutamate synthase (COG1246; EC 2.3.1.1): CS0771_RS02740 (WP_244870564.1, 167 aa), CS0771_RS03875 (WP_244870584.1, 140 aa), CS0771_RS14950 (WP_212841530.1, 154 aa), CS0771_RS25200 (WP_212843308.1, 297 aa), CS0771_RS25735 (WP_212843393.1, 145 aa), CS0771_RS31530 (WP_212844394.1, 158 aa), CS0771_RS39005 (WP_244871033.1, 235 aa)
  L-glutamate + acetyl-CoA = N-acetyl-L-glutamate + CoA + H(+)
- ArgJ, Glutamate N-acetyltransferase (ornithine transacetylase) (COG1364; EC 2.3.1.1;EC 2.3.1.35): CS0771_RS18720 (WP_212842181.1, 384 aa)
  L-glutamate + acetyl-CoA = N-acetyl-L-glutamate + CoA + H(+); N(2)-acetyl-L-ornithine + L-glutamate = N-acetyl-L-glutamate + L-ornithine
- ArgB, N-acetylglutamate kinase (COG0548; EC 2.7.2.8): CS0771_RS18725 (WP_212842182.1, 294 aa)
  N-acetyl-L-glutamate + ATP = N-acetyl-L-glutamyl 5-phosphate + ADP
- ArgC, N-acetyl-gamma-glutamylphosphate reductase (COG0002; EC 1.2.1.38): CS0771_RS18715 (WP_212842180.1, 337 aa)
  N-acetyl-L-glutamate 5-semialdehyde + phosphate + NADP(+) = N-acetyl-L-glutamyl 5-phosphate + NADPH + H(+)
- ArgD, Acetylornithine aminotransferase (COG0160; EC 2.6.1.11): CS0771_RS02240 (WP_212839563.1, 425 aa), CS0771_RS12655 (WP_212841147.1, 473 aa), CS0771_RS31555 (WP_212844399.1, 434 aa), CS0771_RS35395 (WP_212845050.1, 433 aa)
  N(2)-acetyl-L-ornithine + 2-oxoglutarate = N-acetyl-L-glutamate 5-semialdehyde + L-glutamate
- ArgD, Acetylornithine aminotransferase (COG4992; EC 2.6.1.11;EC 2.6.1.17): CS0771_RS10570 (WP_212840815.1, 406 aa), CS0771_RS18730 (WP_212842183.1, 406 aa)
  N(2)-acetyl-L-ornithine + 2-oxoglutarate = N-acetyl-L-glutamate 5-semialdehyde + L-glutamate; N-succinyl-(2S,6S)-2,6-diaminopimelate + 2-oxoglutarate = (S)-2-succinylamino-6-oxoheptanedioate + L-glutamate
- ArgE, Acetylornithine deacetylase (COG0624; EC 3.5.1.16): CS0771_RS00785 (WP_212839330.1, 457 aa), CS0771_RS01850 (WP_244870545.1, 399 aa), CS0771_RS09915 (WP_212840716.1, 356 aa), CS0771_RS20815 (WP_212842542.1, 397 aa), CS0771_RS21505 (WP_244870936.1, 383 aa), CS0771_RS25230 (WP_212843312.1, 369 aa), CS0771_RS26545 (WP_244871044.1, 382 aa), CS0771_RS34440 (WP_212844885.1, 435 aa)
  N(2)-acetyl-L-ornithine + H2O = L-ornithine + acetate
- CarA, Carbamoylphosphate synthase small subunit (COG0505; EC 6.3.5.5): CS0771_RS18530 (WP_212842156.1, 379 aa)
  hydrogencarbonate + L-glutamine + 2 ATP + H2O = carbamoyl phosphate + L-glutamate + 2 ADP + phosphate + 2 H(+)
- CarB, Carbamoylphosphate synthase large subunit (COG0458; EC 6.3.5.5): CS0771_RS18535 (WP_212842157.1, 1120 aa)
  hydrogencarbonate + L-glutamine + 2 ATP + H2O = carbamoyl phosphate + L-glutamate + 2 ADP + phosphate + 2 H(+)
- ArgF, Ornithine carbamoyltransferase (COG0078; EC 2.1.3.3): CS0771_RS18735 (WP_212842184.1, 307 aa), CS0771_RS25135 (WP_212843297.1, 333 aa)
  carbamoyl phosphate + L-ornithine = L-citrulline + phosphate + H(+)
- ArgG, Argininosuccinate synthase (COG0137; EC 6.3.4.5): CS0771_RS24705 (WP_212843229.1, 483 aa)
  L-citrulline + L-aspartate + ATP = 2-(N(omega)-L-arginino)succinate + AMP + diphosphate + H(+)
- ArgH, Argininosuccinate lyase (COG0165; EC 4.3.2.1): CS0771_RS18745 (WP_212842186.1, 470 aa)
  2-(N(omega)-L-arginino)succinate = fumarate + L-arginine
